Organism: Sus scrofa
Source: Rat Genome Database Pathway Ontology annotations
Evidence codes: ISO sequence orthology

Genes annotated directly (2):
- F2 (coagulation factor II, thrombin): ISO PMID:27126649
- F2RL2 (coagulation factor II thrombin receptor like 2): ISO PMID:27126649

Pathway: protease mediated signaling via protease-activated receptor 3
Protease-activated receptor 3 (PAR3/F2RL2) is primarily a target of coagulation factor 2, thrombin, but other proteases can prompt or disarm it. PAR3 is thought to not signal autonomously and require heterodimerization with other PARs.
Identifier: PW:0002610
Parent terms: is a protease mediated signaling pathway
